Type III secretion system in Eubacterium eligens ATCC 27750

Genome GCF_000146185.1 (Clostridia); 6 of 37 orthologous groups present.

- FlgN, Flagellar biosynthesis/type III secretory pathway chaperone FlgN (COG3418): EUBELI_RS01110 (WP_012738504.1, 170 aa)
- MltE, Lytic murein transglycosylase or regulatory protein (may contain LysM/invasin domain), includes type III secretion system proteins IagB/IpgF/YsaH (COG0741): EUBELI_RS10160 (WP_012744464.1, 256 aa), EUBELI_RS13580 (WP_012739185.1, 311 aa)
- SctL, Flagellar biosynthesis/Type III secretion system stator protein FliH/YscL/OrgB/HrpE, SctL family (COG1317): EUBELI_RS03885 (WP_012739054.1, 278 aa)
- SctN, Flagellar biosynthesis/Type III secretion system ATPase FliI/YscN/InvC/EscN, SctN family (COG1157): EUBELI_RS03890 (WP_012739055.1, 449 aa)
- SctQ, Flagellar biosynthesis/Type III secretion system protein FliN/YscQ/SpaO/HrcQ, SctQ family (COG1886): EUBELI_RS03950 (WP_012739067.1, 437 aa)
- YlqH, Type III secretion system substrate exporter, FlhB-like (COG2257): EUBELI_RS05040 (WP_012739280.1, 96 aa)
Not found in this genome: LcrH (COG6021), LcrQ (COG6030), SctA (COG6009), SctB (COG6010), SctD (COG6011), SctE (COG5613), SctF (COG6012), SctG (COG3126), SctI (COG6013), SctJ (COG4669), SctK (COG6014), SctO (COG6015), SctP (COG6016), SctR (COG4790), SctS (COG4794), SctT (COG4791), SctU (COG4792), SctV (COG4789), SctW (COG6017), SycN (COG6023), TyeA (COG6024), YopE (COG6025), YopH (COG5599), YopM (COG4886), YopP (COG6026), YopR (COG6028), YopT (COG6029), YscB (COG6020), YscE (COG6019), YscG (COG6018), YscX (COG6022)
